Oxidative phosphorylation - Agrobacterium vaccinii
KEGG pathway avq00190
Organism: Agrobacterium vaccinii (Prokaryotes > Bacteria > Alphaproteobacteria > Agrobacterium)
Projected from a reference pathway through KEGG orthologs, so not all of it need apply to this organism.
Class: Metabolism > Energy metabolism

Reactions:
Succinate + Quinone => Fumarate + Hydroquinone. Quinone + Succinate <=> Hydroquinone + Fumarate (R02164, EC 1.3.5.1). Catalysed by succinate dehydrogenase flavoprotein subunit: HRR99_13570; succinate dehydrogenase iron-sulfur subunit: HRR99_13565; succinate dehydrogenase cytochrome b subunit: sdhC (HRR99_13580); succinate dehydrogenase membrane anchor subunit: sdhD (HRR99_13575).
Ubiquinone + NADH + H+ => Ubiquinol + NAD+. Ubiquinone + NADH + H+ + 4 H+ <=> Ubiquinol + NAD+ + 4 H+ (R11945, EC 7.1.1.2). Catalysed by NADH-quinone oxidoreductase subunit A: HRR99_06075; NADH-quinone oxidoreductase subunit B: HRR99_06080; NADH-quinone oxidoreductase subunit C: HRR99_06085; NADH-quinone oxidoreductase subunit D: HRR99_06095; NADH-quinone oxidoreductase subunit E: HRR99_06105; NADH-quinone oxidoreductase subunit F: nuoF (HRR99_06110); NADH-quinone oxidoreductase subunit G: HRR99_06115; NADH-quinone oxidoreductase subunit H: nuoH (HRR99_06120); NADH-quinone oxidoreductase subunit I: nuoI (HRR99_06125); NADH-quinone oxidoreductase subunit J: HRR99_06130; NADH-quinone oxidoreductase subunit K: nuoK (HRR99_06135); NADH-quinone oxidoreductase subunit L: nuoL (HRR99_06140); NADH-quinone oxidoreductase subunit M: HRR99_06145; NADH-quinone oxidoreductase subunit N: nuoN (HRR99_06150).

Other genes on the map:
HRR99_09630: NAD(P)/FAD-dependent oxidoreductase [K03885; EC 1.6.5.9]
petA (HRR99_10650): ubiquinol-cytochrome c reductase iron-sulfur subunit [K00411; EC 7.1.1.8]
HRR99_10645: cytochrome b N-terminal domain-containing protein [K00412]
HRR99_10640: cytochrome c1 [K00413]
HRR99_02785: protoheme IX farnesyltransferase [K02257; EC 2.5.1.141]
cyoD (HRR99_00505): cytochrome o ubiquinol oxidase subunit IV [K02300]
HRR99_02795: cytochrome c oxidase subunit 3 [K02276; EC 7.1.1.9]
ctaD (HRR99_02780): cytochrome c oxidase subunit I [K02274; EC 7.1.1.9]
ctaD (HRR99_17480): cytochrome c oxidase subunit I [K15408; EC 7.1.1.9]
coxB (HRR99_02775): cytochrome c oxidase subunit II [K02275; EC 7.1.1.9]
HRR99_02790: cytochrome c oxidase assembly protein [K02258]
HRR99_05915: COX15/CtaA family protein [K02259; EC 1.17.99.9]
ccoN (HRR99_06745): cytochrome-c oxidase, cbb3-type subunit I [K00404; EC 7.1.1.9]
ccoO (HRR99_06750): cytochrome-c oxidase, cbb3-type subunit II [K00405]
HRR99_06755: cbb3-type cytochrome c oxidase subunit 3 [K00407]
ccoP (HRR99_06760): cytochrome-c oxidase, cbb3-type subunit III [K00406]
coxB (HRR99_17475): cytochrome c oxidase subunit II [K02826; EC 7.1.1.5]
cyoC (HRR99_00500): cytochrome o ubiquinol oxidase subunit III [K02299]
cyoB (HRR99_00495): cytochrome o ubiquinol oxidase subunit I [K02298; EC 7.1.1.3]
cyoA (HRR99_00490): ubiquinol oxidase subunit II [K02297; EC 7.1.1.3]
HRR99_15045: cytochrome c family protein [K08738]
HRR99_21175: cytochrome c family protein [K08738]
HRR99_13480: F0F1 ATP synthase subunit alpha [K02111; EC 7.1.2.2, 7.2.2.1]
atpD (HRR99_13470): F0F1 ATP synthase subunit beta [K02112; EC 7.1.2.2, 7.2.2.1]
HRR99_13475: F0F1 ATP synthase subunit gamma [K02115]
HRR99_13485: F0F1 ATP synthase subunit delta [K02113]
HRR99_13465: F0F1 ATP synthase subunit epsilon [K02114]
HRR99_02425: F0F1 ATP synthase subunit A [K02108]
HRR99_02435: F0F1 ATP synthase subunit B [K02109]
HRR99_02440: F0F1 ATP synthase subunit B [K02109]
HRR99_02430: F0F1 ATP synthase subunit C [K02110]
ppa (HRR99_13640): inorganic diphosphatase [K01507; EC 3.6.1.1]
HRR99_05130: RNA degradosome polyphosphate kinase [K00937; EC 2.7.4.1]
ppk2 (HRR99_01315): polyphosphate kinase 2 [K22468; EC 2.7.4.34]

Modules complete in this genome:
Cytochrome c oxidase, cbb3-type (M00156)
NADH:quinone oxidoreductase, prokaryotes (M00144)
Succinate dehydrogenase, prokaryotes (M00149)
Cytochrome bc1 complex respiratory unit (M00151)
Cytochrome c oxidase, prokaryotes (M00155)
Cytochrome o ubiquinol oxidase (M00417)
F-type ATPase, prokaryotes and chloroplasts (M00157)
